Siroheme biosynthesis in Haloquadratum walsbyi DSM 16790

Class: Porphyrin-containing compound metabolism. Proteins placed by automatic annotation (unreviewed entries).

Sub-pathway: sirohydrochlorin from precorrin-2
Step 1 of 1: precorrin-2 dehydrogenase (EC 1.3.1.76). Genes: sirC (HQ_3335A, Q18F29)
  precorrin-2 + NAD(+) = sirohydrochlorin + NADH + 2 H(+) [RHEA:15613]
